Pyruvate fermentation in Actinotalea ferrariae CF5-4

Class: Fermentation. Proteins placed by automatic annotation (unreviewed entries).

Sub-pathway: formate from pyruvate
Step 1 of 1: formate C-acetyltransferase (EC 2.3.1.54). Genes: N866_03075 (A0A021VPJ3)
  formate + acetyl-CoA = pyruvate + CoA [RHEA:11844]
